Glutamine biosynthesis in Rickettsia prowazekii Madrid E

Genome GCF_000195735.1 (Alphaproteobacteria); 1 of 6 orthologous groups present.

- GlnA, Glutamine synthetase (COG0174; EC 6.3.1.2): RP_RS02500 (WP_004599088.1, 276 aa)
  L-glutamate + NH4(+) + ATP = L-glutamine + ADP + phosphate + H(+)
Not found in this genome: GdhA (COG0334), GltB1 (COG0067), GltB2 (COG0069), GltB3 (COG0070), GltD (COG0493)
